Tyrosine metabolism - Rothia aeria
KEGG pathway raj00350
Organism: Rothia aeria (Prokaryotes > Bacteria > Actinomycetota > Rothia)
Derived from the reference map by orthology, which does not show that the pathway is active here.
Class: Metabolism > Amino acid metabolism

Reactions
* L-Tyrosine <=> 3-(4-Hydroxyphenyl)pyruvate. L-Tyrosine + 2-Oxoglutarate <=> 3-(4-Hydroxyphenyl)pyruvate + L-Glutamate (R00734, EC 2.6.1.1, 2.6.1.9). Catalysed by aspartate aminotransferase: RA11412_2626; histidinol-phosphate aminotransferase: RA11412_0197.
* Succinate semialdehyde => Succinate. Succinate semialdehyde + NAD+ + H2O <=> Succinate + NADH + H+ (R00713, EC 1.2.1.16). Catalysed by succinate-semialdehyde dehydrogenase / glutarate-semialdehyde dehydrogenase: RA11412_1823.
* Succinate semialdehyde => Succinate. Succinate semialdehyde + NADP+ + H2O <=> Succinate + NADPH + H+ (R00714, EC 1.2.1.16, 1.2.1.79). Catalysed by succinate-semialdehyde dehydrogenase / glutarate-semialdehyde dehydrogenase: RA11412_1823.
* 3,4-Dihydroxyphenylethyleneglycol <=> 3,4-Dihydroxymandelaldehyde. 3,4-Dihydroxyphenylethyleneglycol + NAD+ <=> 3,4-Dihydroxymandelaldehyde + NADH + H+ (R04880, EC 1.1.1.1). Catalysed by alcohol dehydrogenase, propanol-preferring: RA11412_1651.
